Tetrahydrofolate interconversion in Nocardioides piscis

Class: One-carbon metabolism. Proteins placed by automatic annotation (unreviewed entries).

Member: glycine hydroxymethyltransferase (EC 2.1.2.1). Genes: glyA (G7071_13310, A0A6G7YI02)
  (6R)-5,10-methylene-5,6,7,8-tetrahydrofolate + glycine + H2O = (6S)-5,6,7,8-tetrahydrofolate + L-serine [RHEA:15481]
Member: methylenetetrahydrofolate reductase (NADH) (EC 1.5.1.54); methylenetetrahydrofolate reductase [NAD(P)H] (EC 1.5.1.20). Genes: metF (G7071_16850, A0A6G7YJD2)
  (6S)-5-methyl-5,6,7,8-tetrahydrofolate + NAD(+) = (6R)-5,10-methylene-5,6,7,8-tetrahydrofolate + NADH + H(+) [RHEA:19821]
Member: methylenetetrahydrofolate dehydrogenase (NADP(+)) (EC 1.5.1.5); methenyltetrahydrofolate cyclohydrolase (EC 3.5.4.9). Genes: folD (G7071_08710, A0A6G7YFF7)
  (6R)-5,10-methylene-5,6,7,8-tetrahydrofolate + NADP(+) = (6R)-5,10-methenyltetrahydrofolate + NADPH [RHEA:22812]
  (6R)-5,10-methenyltetrahydrofolate + H2O = (6R)-10-formyltetrahydrofolate + H(+) [RHEA:23700]
Other members. Genes: G7071_15670 (A0A6G7YIU1)
